Cellular respiration > glycolysis > cytosolic glycolysis > glyceraldehyde 3-phosphate dehydrogenase activities
Daucus carota, MapMan bin assignment (PLAZA 5.0)

Identifier: 2.1.1.4
Parent bin: Cellular respiration > glycolysis > cytosolic glycolysis
Child terms with annotated genes: Cellular respiration > glycolysis > cytosolic glycolysis > glyceraldehyde 3-phosphate dehydrogenase activities > NADP-dependent glyceraldehyde 3-phosphate dehydrogenase (1)

Cellular respiration > glycolysis > cytosolic glycolysis > glyceraldehyde 3-phosphate dehydrogenase activities > NADP-dependent glyceraldehyde 3-phosphate dehydrogenase (1):
DCAR_019381
